Flp/Tad pili in Halomicronema hongdechloris C2206

Genome GCF_002075285.3 (Cyanobacteriota); 1 of 12 orthologous groups present.

- TadD, Flp/Tad pilus assembly pilotin TadD, contains TPR repeats (COG5010): XM38_RS05045 (WP_080806335.1, 705 aa), XM38_RS11515 (WP_088429885.1, 917 aa), XM38_RS13695 (WP_088430156.1, 444 aa), XM38_RS20420 (WP_187329485.1, 611 aa), XM38_RS23345 (WP_137455212.1, 451 aa), XM38_RS23350 (WP_187329525.1, 148 aa)
Not found in this genome: CpaA (COG4960), CpaB (COG3745), CpaC (COG4964), CpaE (COG4963), CpaF (COG4962), Flp (COG3847), RcpB (COG6008), TadB (COG4965), TadC (COG2064), TadE (COG4961), TadF (COG6007)
